Phosphatidylglycerol biosynthesis in Pandoraea pneumonica

Class: Phospholipid metabolism. Proteins placed by automatic annotation (unreviewed entries).

Sub-pathway: phosphatidylglycerol from CDP-diacylglycerol
Step 2 of 2: phosphatidylglycerophosphatase (EC 3.1.3.27). Genes: PPN31114_03816 (A0A5E4XD02)
  a 1,2-diacyl-sn-glycero-3-phospho-(1'-sn-glycero-3'-phosphate) + H2O = a 1,2-diacyl-sn-glycero-3-phospho-(1'-sn-glycerol) + phosphate [RHEA:33751]
